Organism: Brassica oleracea
Source: MapMan bin assignment (PLAZA 5.0)

Genes assigned to this bin (4):
BolC7t43142H, BolC3t13719H, BolC9t59918H, BolC4t24249H

MapMan bin: Chromatin organisation > nucleosome remodeling > other chromatin remodeling activities > Rad5/16-like group > chromatin remodeling factor (Rad5)
Identifier: 12.4.8.3.1
Parent bin: Chromatin organisation > nucleosome remodeling > other chromatin remodeling activities > Rad5/16-like group
